DUMP biosynthesis in Rynchops niger

Class: Pyrimidine metabolism. Proteins placed by automatic annotation (unreviewed entries).

Sub-pathway: dUMP from dCTP (dUTP route)
Step 2 of 2: dUTP diphosphatase (EC 3.6.1.23). Genes: Dut (RYNNIG_R06122, A0A7L1JID5)
  dUTP + H2O = dUMP + diphosphate + H(+) [RHEA:10248]
